Lysine degradation - Hymenobacter monticola
KEGG pathway hmt00310
Organism: Hymenobacter monticola (Prokaryotes > Bacteria > Bacteroidota > Hymenobacter)
Derived from the reference map by orthology, which does not show that the pathway is active here.
Class: Metabolism > Amino acid metabolism

[Reactions]
  5-Oxopentanoate <=> Glutarate. 5-Oxopentanoate + NAD+ + H2O <=> Glutarate + NADH + H+ (R02401, EC 1.2.1.20). Catalysed by succinate-semialdehyde dehydrogenase / glutarate-semialdehyde dehydrogenase: MTP16_18695.
  Glutaryl-CoA => Crotonoyl-CoA. Glutaryl-CoA + Electron-transferring flavoprotein <=> Crotonoyl-CoA + Reduced electron-transferring flavoprotein + CO2 (R02488, EC 1.3.8.6). Catalysed by glutaryl-CoA dehydrogenase: MTP16_03915.
  Crotonoyl-CoA => (S)-3-Hydroxybutanoyl-CoA. (S)-3-Hydroxybutanoyl-CoA <=> Crotonoyl-CoA + H2O (R03026, EC 4.2.1.17). Catalysed by enoyl-CoA hydratase: MTP16_19755.
  Acetoacetyl-CoA => Acetyl-CoA. 2 Acetyl-CoA <=> CoA + Acetoacetyl-CoA (R00238, EC 2.3.1.9). Catalysed by acetyl-CoA C-acetyltransferase: MTP16_20000.
  L-2-Aminoadipate 6-semialdehyde <=> L-2-Aminoadipate (R13037). Catalysed by L-aminoadipate-semialdehyde dehydrogenase: MTP16_01880.
  [Dihydrolipoyllysine-residue succinyltransferase] S-glutaryldihydrolipoyllysine => Glutaryl-CoA. Glutaryl-CoA + Enzyme N6-(dihydrolipoyl)lysine <=> CoA + [Dihydrolipoyllysine-residue succinyltransferase] S-glutaryldihydrolipoyllysine (R02571, EC 2.3.1.61). Catalysed by 2-oxoglutarate dehydrogenase E2 component (dihydrolipoamide succinyltransferase): odhB (MTP16_01705), MTP16_18885.
  Enzyme N6-(dihydrolipoyl)lysine => Enzyme N6-(lipoyl)lysine. Enzyme N6-(dihydrolipoyl)lysine + NAD+ <=> Enzyme N6-(lipoyl)lysine + NADH + H+ (R07618, EC 1.8.1.4). Catalysed by dihydrolipoyl dehydrogenase: lpdA (MTP16_01650), lpdA (MTP16_18460).
  4-Trimethylammoniobutanal => 4-Trimethylammoniobutanoate. 4-Trimethylammoniobutanal + NAD+ + H2O <=> 4-Trimethylammoniobutanoate + NADH + H+ (R03283, EC 1.2.1.3). Catalysed by aldehyde dehydrogenase (NAD+): MTP16_01490.
